Probable leucine--tRNA ligase, mitochondrial (Leucyl-tRNA synthetase 2, mitochondrial, LARS2, UniProt E1B768)

Organism: Bos taurus

Reactions catalysed
Adenosine triphosphate + L-Leucine + tRNA(Leu) => Adenosine monophosphate + Pyrophosphate + L-Leucyl-tRNA(Leu)